# Chloroalkane and chloroalkene degradation - Stieleria maiorica
KEGG pathway smam00625
Organism: Stieleria maiorica (Prokaryotes > Bacteria > Planctomycetota > Stieleria)
Derived from the reference map by orthology, which does not show that the pathway is active here.
Class: Metabolism > Xenobiotics biodegradation and metabolism

## Reactions
- Chloroacetaldehyde => Chloroacetic acid. Chloroacetaldehyde + NAD+ + H2O <=> Chloroacetic acid + NADH + H+ (R05286, EC 1.2.1.3). Catalysed by aldehyde dehydrogenase (NAD+): amnC_1 (Mal15_15970), puuC (Mal15_11260).
- Chloroacetic acid => Glycolate. Chloroacetic acid + H2O <=> Glycolate + Hydrochloric acid (R05287, EC 3.8.1.2). Catalysed by 2-haloacid dehalogenase: dehH2 (Mal15_67600).
- trans-3-Chloroallyl aldehyde => trans-3-Chloroacrylic acid. trans-3-Chloroallyl aldehyde + H2O <=> trans-3-Chloroacrylic acid + 2 H+ (R05237, EC 1.2.1.3). Catalysed by aldehyde dehydrogenase (NAD+): amnC_1, puuC.
- cis-3-Chloroallyl aldehyde => cis-3-Chloroacrylic acid. cis-3-Chloroallyl aldehyde + H2O <=> cis-3-Chloroacrylic acid + 2 H+ (R05238, EC 1.2.1.3). Catalysed by aldehyde dehydrogenase (NAD+): amnC_1, puuC.
